Erwinia amylovora TS3238
========================

Carbohydrate-active enzymes of this genome, by CAZy family (locus or protein name [GenBank protein]).
Taxonomy ID: 552
Lineage: cellular organisms; Bacteria; Pseudomonadati; Pseudomonadota; Gammaproteobacteria; Enterobacterales; Erwiniaceae; Erwinia
Glycoside Hydrolases (GH) in 36 proteins; GlycosylTransferases (GT) in 47 proteins; Polysaccharide Lyases (PL) in 2 proteins; Carbohydrate Esterases (CE) in 3 proteins; Auxiliary Activitys (AA) in 1 proteins; Carbohydrate-Binding Modules (CBM) in 9 proteins

GH1
  EHX00_3084 [QJQ55783.1]
  EHX00_3083 [QJQ55782.1]
GH2
  EHX00_2668 [QJQ55370.1]
GH3
  EHX00_2095 [QJQ54797.1]
  EHX00_2345 [QJQ55047.1]
GH8
  EHX00_3571 [QJQ56270.1]
GH13
  EHX00_1442 [QJQ54147.1]
  EHX00_1726 [QJQ54430.1]
  EHX00_3421 [QJQ56120.1]
GH15
  EHX00_2354 [QJQ55056.1]
GH19
  EHX00_3015 [QJQ55714.1]
GH20
  EHX00_3213 [QJQ55912.1]
GH23
  EHX00_2997 [QJQ55696.1]
  EHX00_0639 [QJQ53346.1]
  EHX00_2034 [QJQ54736.1]
  EHX00_0983 [QJQ53690.1]
GH23+CBM50+CBM50
  EHX00_2740 [QJQ55441.1]
GH28
  EHX00_1411 [QJQ54116.1]
GH32
  EHX00_1966 [QJQ54669.1]
GH37
  EHX00_0351 [QJQ53058.1]
  EHX00_2030 [QJQ54732.1]
GH43
  EHX00_0750 (fragment) [QJQ53457.1]
  EHX00_0754 [QJQ53461.1]
GH68
  EHX00_3662 [QJQ56361.1]
GH73
  EHX00_2120 [QJQ54822.1]
  EHX00_0934 [QJQ53641.1]
GH77
  EHX00_3425 [QJQ56124.1]
GH102
  EHX00_2863 [QJQ55563.1]
GH103
  EHX00_2777 [QJQ55477.1]
GH186
  EHX00_2152 [QJQ54854.1]
  EHX00_1234 [QJQ53940.1]
GHnc
  EHX00_2810 [QJQ55510.1]
  EHX00_3013 [QJQ55712.1]
  EHX00_2104 [QJQ54806.1]
GT2
  EHX00_1344 [QJQ54049.1]
  EHX00_1341 [QJQ54046.1]
  EHX00_0294 [QJQ53001.1]
  EHX00_1358 [QJQ54063.1]
  EHX00_0091 [QJQ52798.1]
  EHX00_2629 [QJQ55331.1]
  EHX00_2151 [QJQ54853.1]
  EHX00_0082 [QJQ52789.1]
  EHX00_3575 [QJQ56274.1]
  EHX00_1476 [QJQ54181.1]
GT4
  EHX00_1347 [QJQ54052.1]
  EHX00_1343 [QJQ54048.1]
  EHX00_0085 [QJQ52792.1]
  EHX00_0086 [QJQ52793.1]
  EHX00_1359 [QJQ54064.1]
  EHX00_0093 [QJQ52800.1]
GT5
  EHX00_3436 [QJQ56135.1]
GT8
  EHX00_1413 [QJQ54118.1]
GT9
  EHX00_0084 [QJQ52791.1]
  EHX00_0095 [QJQ52802.1]
  EHX00_0087 [QJQ52794.1]
  EHX00_0094 [QJQ52801.1]
  EHX00_0090 [QJQ52797.1]
GT19
  EHX00_0849 [QJQ53556.1]
GT20
  EHX00_1485 [QJQ54190.1]
  EHX00_1238 [QJQ53944.1]
GT26
  EHX00_0182 [QJQ52889.1]
GT28
  EHX00_0710 [QJQ53417.1]
GT30
  EHX00_0083 [QJQ52790.1]
GT35
  EHX00_3426 [QJQ56125.1]
  EHX00_3435 [QJQ56134.1]
GT41
  EHX00_0913 [QJQ53620.1]
GT51
  EHX00_0811 [QJQ53518.1]
  EHX00_3266 [QJQ55965.1]
  EHX00_3408 [QJQ56107.1]
GT56
  EHX00_0180 [QJQ52887.1]
GT81
  EHX00_2088 [QJQ54790.1]
GT83
  EHX00_2493 [QJQ55195.1]
GT107+GT107
  EHX00_0946 [QJQ53653.1]
GT111+GT8
  EHX00_1356 [QJQ54061.1]
GT119
  EHX00_2464 [QJQ55166.1]
  EHX00_0709 [QJQ53416.1]
GT120
  EHX00_0181 [QJQ52888.1]
GT121
  EHX00_0092 [QJQ52799.1]
GT122
  EHX00_1342 [QJQ54047.1]
GTnc
  EHX00_2342 [QJQ55044.1]
PL1
  EHX00_2924 [QJQ55623.1]
PL3
  EHX00_3022 [QJQ55721.1]
CE4
  EHX00_2732 [QJQ55433.1]
CE9
  EHX00_2440 [QJQ55142.1]
CE11
  EHX00_0716 [QJQ53423.1]
AA10+CBM73
  EHX00_0721 [QJQ53428.1]
CBM5
  EHX00_1295 [QJQ54000.1]
CBM48+GH13
  EHX00_3439 [QJQ56138.1]
  EHX00_3438 [QJQ56137.1]
CBM50
  EHX00_2623 [QJQ55325.1]
  EHX00_1528 [QJQ54232.1]
  EHX00_2815 [QJQ55515.1]
CBM50+CBM50
  EHX00_0444 [QJQ53151.1]